A KEGG organism pathway
Organism: Streptomyces hundungensis (Prokaryotes > Bacteria > Actinomycetota > Streptomyces)
The steps and any description are KEGG's general ones. This genome's genes are matched to them by orthology.

[Genes]
* rne (DWB77_05097): Ribonuclease E [K08300; EC 3.1.26.12]
* eno (DWB77_04577): Enolase [K01689; EC 4.2.1.11]
* pnp (DWB77_02178): Polyribonucleotide nucleotidyltransferase [K00962; EC 2.7.7.8]
* recQ_1 (DWB77_02028): ATP-dependent DNA helicase RecQ [K03654; EC 5.6.2.4]
* recQ_2 (DWB77_03293): ATP-dependent DNA helicase RecQ [K03654; EC 5.6.2.4]
* rho_1 (DWB77_02566): Transcription termination factor Rho [K03628]
* rho_2 (DWB77_06648): Transcription termination factor Rho [K03628]
* rnj (DWB77_02171): Ribonuclease J [K12574; EC 3.1.-.-]
* dnaK (DWB77_04117): Chaperone protein DnaK [K04043]
* groL1 (DWB77_03158): 60 kDa chaperonin 1 [K04077; EC 5.6.1.7]
* groL2 (DWB77_03570): 60 kDa chaperonin 2 [K04077; EC 5.6.1.7]
* ppk (DWB77_03667): Polyphosphate kinase [K00937; EC 2.7.4.1]
* cca (DWB77_03895): CCA-adding enzyme [K00974; EC 2.7.7.72, 3.1.3.-, 3.1.4.-]

Name of this pathway: RNA degradation - Streptomyces hundungensis
KEGG pathway shun03018
Class: Genetic Information Processing > Folding, sorting and degradation

The correct processing, quality control and turnover of cellular RNA molecules are critical to many aspects in the expression of genetic information. In eukaryotes, two major pathways of mRNA decay exist and both pathways are initiated by poly(A) shortening of the mRNA. In the 5' to 3' pathway, this is followed by decapping which then permits the 5' to 3' exonucleolytic degradation of transcripts. In the 3' to 5' pathway, the exosome, a large multisubunit complex, plays a key role. The exosome exists in archaeal cells, too. In bacteria, endoribonuclease E, a key enzyme involved in RNA decay and processing, organizes a protein complex called degradosome. RNase E or R interacts with the phosphate-dependent exoribonuclease polynucleotide phosphorylase, DEAD-box helicases, and additional factors in the RNA-degrading complex.
